AMP biosynthesis via salvage pathway in Sutterella wadsworthensis HGA0223

Class: Purine metabolism. Proteins placed by automatic annotation (unreviewed entries).

Sub-pathway: AMP from ADP
Step 1 of 1: adenylate kinase (EC 2.7.4.3). Genes: adk (HMPREF1476_00342, S3C444)
  AMP + ATP = 2 ADP [RHEA:12973]
